Reactions with no subsystem in Spiroplasma culicicola AES 1
Subsystem of AGORA2 Spiroplasma culicicola AES 1, a genome-scale metabolic model of Spiroplasma culicicola AES 1, version 2.01. It holds 5 reactions and 4 genes.

reaction | equation | compartment | EC | gene rule | PMID
ATPS4: ATP synthase (four protons for one ATP) | ADP [cytosol] + 4 H+ [extracellular space] + phosphate [cytosol] → ATP [cytosol] + H2O [cytosol] + 3 H+ [cytosol] | several | 3.6.3.14 | unknown gene and SCULI_RS00300 and unknown genes and SCULI_RS00305 and SCULI_RS00295 and unknown gene | -
NADH6: NADH dehydrogenase (ubiquinone-8 & 3.5 protons) | 4.5 H+ [cytosol] + NADH [cytosol] + Ubiquinone-8 [cytosol] → 3.5 H+ [extracellular space] + NAD+ [cytosol] + Ubiquinol-8 [cytosol] | several | 1.6.5.3 | SCULI_RS01025 | -
NADH7: NADH dehydrogenase (menaquinone-8 & 2 protons) | 3 H+ [cytosol] + Menaquinone 8 [cytosol] + NADH [cytosol] → 2 H+ [extracellular space] + Menaquinol 8 [cytosol] + NAD+ [cytosol] | several | 1.6.5.3 | SCULI_RS01025 | -
NADH8: NADH dehydrogenase (demethylmenaquinone-8 & 2.8 protons) | 2-Demethylmenaquinone 8 [cytosol] + 3.8 H+ [cytosol] + NADH [cytosol] → 2-Demethylmenaquinol 8 [cytosol] + 2.8 H+ [extracellular space] + NAD+ [cytosol] | several | 1.6.5.3 | SCULI_RS01025 | -
bio1 | 0.0079397 10-Formyltetrahydrofolate + 0.0079397 2-Demethylmenaquinone 8 + 0.0079397 5-Methyltetrahydrofolate + 0.0079397 acyl carrier protein + 0.0079397 Adenosylcobalamin + 0.26756 L-alanine + 0.0079397 S-Adenosyl-L-methionine + 0.1934 L-arginine + 0.14833 L-asparagine + 0.14833 L-aspartate + 41.2914 ATP + 0.0079397 calcium(2+) + 0.0079397 Chloride + 0.0085871 cardiolipin (tetraoctadecanoyl, n-C18:0) + 0.0085871 cardiolipin (14-methyl-hexadecanoyl, anteiso-C17) + 0.0085871 cardiolipin (15-methyl-hexadecanoyl, iso-C17) + 0.0079397 CoA + 0.0079397 Co2+ + 0.026124 CTP + 0.0079397 Cu2+ + 0.056954 L-cysteine + 0.019784 dATP + 0.0070963 dCTP + 0.0070963 dGTP + DNA replication + 0.019784 dTTP + 0.0079397 FAD + 0.0079397 Fe2+ + 0.0079397 Fe3+ + 0.261 L-glutamine + 0.261 L-glutamate + 0.40933 Glycine + 0.0079397 Reduced glutathione + 0.042403 GTP + 41.257 H+ + 0.081948 L-histidine + 0.27043 L-isoleucine + 0.0079397 potassium + 0.34746 L-leucine + 0.3237 L-lysine + 0.1135 L-methionine + 0.0079397 magnesium + 0.0079397 Mn2+ + 0.0079397 Menaquinone 8 + 0.0079397 NAD+ + 0.0079397 NADP+ + 0.0085871 phosphatidylethanolamine (dioctadecanoyl, n-C18:0) + 0.0085871 Phosphatidylethanolamine (14-methyl-hexadecanoyl, anteiso-C17) + 0.0085871 Phosphatidylethanolamine (15-methyl-hexadecanoyl, iso-C17) + 0.0085871 Phosphatidylglycerol (dioctadecanoyl, n-C18:0) + 0.0085871 Phosphatidylglycerol (14-methyl-hexadecanoyl, anteiso-C17) + 0.0085871 Phosphatidylglycerol (15-methyl-hexadecanoyl, iso-C17) + 0.17619 L-phenylalanine + 0.0079397 Protoheme + 0.16103 L-proline + Protein biosynthesis + 0.0079397 Putrescine + 0.0079397 Pyridoxal 5-phosphate + 0.0079397 Ubiquinone-8 + 0.0079397 Riboflavin + RNA transcription + 0.21675 L-serine + 0.0079397 Siroheme + 0.0079397 sulfate + 0.0079397 Spermidine + 0.0079397 5,6,7,8-Tetrahydrofolate + 0.0079397 Thiamine diphosphate + 0.18684 L-threonine + 0.054496 L-tryptophan + 0.11104 L-tyrosine + 0.028225 UTP + 0.30772 L-valine + 0.0079397 Zinc → 41.257 ADP + 0.0079397 apoprotein + Produced biomass + 0.0079397 Cobinamide + 0.0079397 5,6-Dimethylbenzimidazole + 45.354 H2O + 41.2491 phosphate + 0.18491 Diphosphate | cytosol | - | - | -

Genes: SCULI_RS00300, SCULI_RS00305, SCULI_RS00295, SCULI_RS01025